Pathway: Flagellar assembly - Ferruginibacter albus
KEGG pathway fei02040
Organism: Ferruginibacter albus (Prokaryotes > Bacteria > Bacteroidota > Ferruginibacter)
Genes are placed on KEGG's reference pathway by orthology. The organism may not use every step.
Class: Cellular Processes > Cell motility

## Genes
K9M53_06590: flagellar motor protein MotB [K02557]
K9M53_08940: RNA polymerase sigma factor RpoD/SigA [K03086]
K9M53_13640: RNA polymerase sigma factor RpoD/SigA [K03086]
rpoN (K9M53_15360): RNA polymerase factor sigma-54 [K03092]
